A KEGG organism pathway
Organism: Microbulbifer bruguierae (Prokaryotes > Bacteria > other Gammaproteobacteria > Microbulbifer)
Genes are placed on KEGG's reference pathway by orthology. The organism may not use every step.

[Reactions]
* Malonyl-CoA + Acyl-carrier protein => Malonyl-[acyl-carrier protein]. Malonyl-CoA + Acyl-carrier protein <=> CoA + Malonyl-[acyl-carrier protein] (R01626, EC 2.3.1.39). Catalysed by [acyl-carrier-protein] S-malonyltransferase: fabD (PVT68_01640).
* Apo-[acyl-carrier protein] => Acyl-carrier protein. CoA + Apo-[acyl-carrier protein] <=> Adenosine 3',5'-bisphosphate + Acyl-carrier protein (R01625, EC 2.7.8.7). Catalysed by enterobactin synthetase component D / holo-[acyl-carrier protein] synthase: PVT68_13165.

[Other genes on the map]
* acpP (PVT68_01650): acyl carrier protein [K02078]
* PVT68_10920: acyl carrier protein [K02078]
* PVT68_10925: phosphopantetheine-binding protein [K02078]

The pathway described above: Mycolic acid biosynthesis - Microbulbifer bruguierae
KEGG pathway mbrg00074
Class: Metabolism > Lipid metabolism
